Pathway: Styrene degradation - Rhodoblastus sp. SSC7
KEGG pathway rhj00643
Organism: Rhodoblastus sp. SSC7 (Prokaryotes > Bacteria > Alphaproteobacteria > Rhodoblastus)
Genes are placed on KEGG's reference pathway by orthology. The organism may not use every step.
Only part of this genome's gene assignments is listed here.
Class: Metabolism > Xenobiotics biodegradation and metabolism

Reactions
Acrylonitrile => Acrylamide. Acrylamide <=> Acrylonitrile + H2O (R05379, EC 4.2.1.84). Catalysed by nitrile hydratase subunit alpha: nthA (HZY79_07615).
Acrylamide => Acrylic acid. Acrylic acid + Ammonia <=> Acrylamide + H2O (R05551, EC 3.5.1.4). Catalysed by amidase: HZY79_15280.
Phenylacetonitrile => 2-Phenylacetamide. Phenylacetonitrile + H2O <=> 2-Phenylacetamide (R07854, EC 4.2.1.84). Catalysed by nitrile hydratase subunit alpha: nthA.
2-Phenylacetamide => Phenylacetic acid. 2-Phenylacetamide + H2O <=> Phenylacetic acid + Ammonia (R02540, EC 3.5.1.4). Catalysed by amidase: HZY79_15280.
